Nucleotide metabolism > deoxynucleotides > salvage pathway > multisubstrate deoxyribonucleoside kinase (TK2)
Marchantia polymorpha, MapMan bin assignment (PLAZA 5.0)

Identifier: 6.3.2.2
Parent bin: Nucleotide metabolism > deoxynucleotides > salvage pathway

Genes assigned to this bin (2):
- Mapoly0080s0005
- Mapoly0028s0143
